Organism: Solanum lycopersicum
Source: LycoCyc Gramene table (computationally predicted pathway/genome database)

Steps:
1. an [HPr protein]-Nπ-phospho-L-histidine [in] + sucrose [out] => an [HPr]-L-histidine [in] + sucrose 6G-phosphate [in] (EC 2.7.1.211)
   no enzyme is linked to this step in the database
2. sucrose 6G-phosphate + H2O => β-D-glucose 6-phosphate + β-D-fructofuranose (EC 3.2.1)
   enzyme: Beta-fructofuranosidase, insoluble isoenzyme 5, encoded by SGN-U582675
   enzyme: Acid beta-fructofuranosidase, encoded by SGN-U578195, SGN-U580029, SGN-U592135, SGN-U577441, SGN-U578305, SGN-U590341, SGN-U580710, SGN-U578181, SGN-U580076
   enzyme: Beta-fructofuranosidase, insoluble isoenzyme 1, encoded by SGN-U587099, SGN-U584136, SGN-U587102, SGN-U584132, SGN-U584134, SGN-U584135, SGN-U587100, SGN-U587097, SGN-U584137, SGN-U584133, SGN-U587098
   enzyme: beta-fructofuranosidase, encoded by SGN-U593230, SGN-U575781, SGN-U586149, SGN-U586132, SGN-U582994, SGN-U590253, SGN-U563094, SGN-U574578, SGN-U564398, SGN-U597818, SGN-U565004, SGN-U579335, SGN-U600157, SGN-U583273, SGN-U579102, SGN-U582404, SGN-U589654, SGN-U578061
   enzyme: Beta-fructofuranosidase, insoluble isoenzyme 3, encoded by SGN-U587101
3. β-D-fructofuranose + ATP => H+ + β-D-fructofuranose 6-phosphate + ADP (EC 2.7.1.4)
   enzyme: Putative fructokinase-5, encoded by SGN-U570882, SGN-U570881
   enzyme: fructokinase, encoded by SGN-U577459, SGN-U592790, SGN-U577286
   enzyme: Fructokinase-2, encoded by SGN-U586194, SGN-U567630
   enzyme: Fructokinase-1, encoded by SGN-U571850

Genes (48): SGN-U582675, SGN-U578195, SGN-U580029, SGN-U592135, SGN-U587099, SGN-U593230, SGN-U584136, SGN-U575781, SGN-U586149, SGN-U586132, SGN-U582994, SGN-U590253, SGN-U587102, SGN-U584132, SGN-U587101, SGN-U563094, SGN-U577441, SGN-U574578, SGN-U564398, SGN-U597818, SGN-U578305, SGN-U565004, SGN-U590341, SGN-U579335, SGN-U584134, SGN-U584135, SGN-U600157, SGN-U583273, SGN-U587100, SGN-U580710, SGN-U587097, SGN-U584137, SGN-U579102, SGN-U582404, SGN-U589654, SGN-U578181, SGN-U584133, SGN-U578061, SGN-U587098, SGN-U580076, SGN-U570882, SGN-U577459, SGN-U586194, SGN-U592790, SGN-U567630, SGN-U577286, SGN-U571850, SGN-U570881

This is the pathway sucrose degradation I

Identifier: SUCUTIL-PWY
Pathway class: Sucrose Degradation
Evidence in the reference record: computational
